MapMan bin: RNA biosynthesis > RNA polymerase II-dependent transcription > RNA polymerase-II phosphorylation/dephosphorylation > group-I phosphatase
Species: Lonicera japonica
Database: MapMan bin assignment (PLAZA 5.0)
Identifier: 15.3.2.2
Parent bin: RNA biosynthesis > RNA polymerase II-dependent transcription > RNA polymerase-II phosphorylation/dephosphorylation

Genes assigned to this bin (2):
- Lj2A76T82
- Lj2C286T11
